Organism: Solanum tuberosum
Source: MapMan bin assignment (Mercator4 v7, UniTato)

Genes assigned to this bin (1):
- Soltu.DM.06G010120

MapMan bin: Cell division > cell cycle organisation > sister chromatid separation > spindle assembly checkpoint machinery > checkpoint protein *(BMF3)
Identifier: 12.2.5.5.6
Parent bin: Cell division > cell cycle organisation > sister chromatid separation > spindle assembly checkpoint machinery
